# Glutathione metabolism - Streptomyces chromofuscus
KEGG pathway schf00480
Organism: Streptomyces chromofuscus (Prokaryotes > Bacteria > Actinomycetota > Streptomyces)
The steps and any description are KEGG's general ones. This genome's genes are matched to them by orthology.
Only part of this genome's gene assignments is listed here.
Class: Metabolism > Metabolism of other amino acids

## Reactions
L-Glutamate => gamma-L-Glutamyl-L-cysteine. ATP + L-Glutamate + L-Cysteine <=> ADP + Orthophosphate + gamma-L-Glutamyl-L-cysteine (R00894, EC 6.3.2.2). Catalysed by glutamate---cysteine ligase: egtA (IPT68_32705); glutamate---cysteine ligase / carboxylate-amine ligase: IPT68_01510, IPT68_02820, IPT68_03530.
5-Oxoproline => L-Glutamate. ATP + 5-Oxoproline + 2 H2O <=> ADP + Orthophosphate + L-Glutamate (R00251, EC 3.5.2.9). Catalysed by 5-oxoprolinase (ATP-hydrolysing): IPT68_06070; 5-oxoprolinase (ATP-hydrolysing) subunit A: IPT68_06125.
Glutathione => Glutathione disulfide. Hydrogen peroxide + 2 Glutathione <=> Glutathione disulfide + 2 H2O (R00274, EC 1.11.1.9). Catalysed by glutathione peroxidase: IPT68_15920.
Glutathione => Cys-Gly + L-Glutamate. Glutathione + H2O <=> Cys-Gly + L-Glutamate (R00494, EC 3.4.19.13). Catalysed by gamma-glutamyltranspeptidase / glutathione hydrolase: ggt (IPT68_30090), IPT68_30165.
Cys-Gly => Glycine + L-Cysteine. Cys-Gly + H2O <=> L-Cysteine + Glycine (R00899, EC 3.4.11.1, 3.4.11.2). Catalysed by leucyl aminopeptidase: IPT68_10265; aminopeptidase N: pepN (IPT68_09430), pepN (IPT68_12860), pepN (IPT68_12905).
Glutathione + L-Amino acid => (5-L-Glutamyl)-L-amino acid + Cys-Gly. Glutathione + L-Amino acid <=> Cys-Gly + (5-L-Glutamyl)-L-amino acid (R01262, EC 2.3.2.2). Catalysed by gamma-glutamyltranspeptidase / glutathione hydrolase: ggt, IPT68_30165.
R-S-Glutathione => R-S-Cysteinylglycine + L-Glutamate. R-S-Glutathione + H2O <=> R-S-Cysteinylglycine + L-Glutamate (R03916, EC 2.3.2.2). Catalysed by gamma-glutamyltranspeptidase / glutathione hydrolase: ggt, IPT68_30165.
R-S-Cysteinylglycine => S-Substituted L-cysteine + Glycine. R-S-Cysteinylglycine + H2O <=> S-Substituted L-cysteine + Glycine (R04951, EC 3.4.11.1, 3.4.11.2). Catalysed by leucyl aminopeptidase: IPT68_10265; aminopeptidase N: pepN.
NADP+ => NADPH. Isocitrate + NADP+ <=> 2-Oxoglutarate + CO2 + NADPH + H+ (R00267, EC 1.1.1.42). Catalysed by isocitrate dehydrogenase: IPT68_32195.
NADP+ => NADPH. 6-Phospho-D-gluconate + NADP+ <=> D-Ribulose 5-phosphate + CO2 + NADPH + H+ (R01528, EC 1.1.1.44). Catalysed by 6-phosphogluconate dehydrogenase: gnd (IPT68_18430), gnd (IPT68_31155), gndA (IPT68_32415).
NADP+ => NADPH. beta-D-Glucose 6-phosphate + NADP+ <=> D-Glucono-1,5-lactone 6-phosphate + NADPH + H+ (R02736, EC 1.1.1.363, 1.1.1.49). Catalysed by glucose-6-phosphate 1-dehydrogenase: zwf (IPT68_02580), IPT68_08920, IPT68_31170.
Putrescine => Spermidine. S-Adenosylmethioninamine + Putrescine <=> 5'-Methylthioadenosine + Spermidine (R01920, EC 2.5.1.16). Catalysed by spermidine synthase: IPT68_03525, IPT68_19505.
Cadaverine => Aminopropylcadaverine. S-Adenosylmethioninamine + Cadaverine <=> 5'-Methylthioadenosine + Aminopropylcadaverine (R08359, EC 2.5.1.16). Catalysed by spermidine synthase: IPT68_03525, IPT68_19505.
